# Predicted complex ACY3-GAPDH-NRGN-RWDD2B
Organism: Homo sapiens
Complex Portal accession: CPX-12453

Components:
1. GAPDH (Glyceraldehyde-3-phosphate dehydrogenase, UniProt P04406)
2. RWDD2B (RWD domain-containing protein 2B, UniProt P57060)
3. NRGN (Neurogranin, UniProt Q92686)
4. ACY3 (N-acyl-aromatic-L-amino acid amidohydrolase (carboxylate-forming), UniProt Q96HD9)

hu.MAP: huMAP3_14635.1
Evidence: machine learning method evidence used in automatic assertion (ECO:0008004)